One subsystem of Lelliottia_amnigena_S31_bc31_testmultiplegenomes (TheMEMOLab/SalmonMicrobialGenomeAtlas_SMGA), a genome-scale metabolic model of Lelliottia amnigena: 3 reactions and 5 genes.
The model file names no subsystems; reactions are grouped by the subsystem or pathway that their identifiers have in BiGG, VMH, KEGG or MetaCyc, so a group may be only a fragment of its pathway.

- L-Lysine <=> (3S)-3,6-Diaminohexanoate in the cytosol. L Lysine 2 3 aminomutase (EC 5.4.3.2), encoded by Lelliottia_amnigena_S31_bc31__testmultiplegenomes.RAST.CDS.1556 or Lelliottia_amnigena_S31_bc31__testmultiplegenomes.RAST.CDS.1558 or Lelliottia_amnigena_S31_bc31__testmultiplegenomes.RAST.CDS.1557.
- H+ + L-Lysine => CO2 + 1,5-Diaminopentane in the cytosol. L lysine carboxy lyase cadaverine forming (EC 4.1.1.18), encoded by Lelliottia_amnigena_S31_bc31__testmultiplegenomes.RAST.CDS.821 or Lelliottia_amnigena_S31_bc31__testmultiplegenomes.RAST.CDS.822.
- 6-Amino-2-oxohexanoate => H2O + H+ + Delta1-Piperideine-2-carboxylate in the cytosol. R04175, encoded by unknown gene.

Genes: Lelliottia_amnigena_S31_bc31__testmultiplegenomes.RAST.CDS.1556, Lelliottia_amnigena_S31_bc31__testmultiplegenomes.RAST.CDS.1558, Lelliottia_amnigena_S31_bc31__testmultiplegenomes.RAST.CDS.1557, Lelliottia_amnigena_S31_bc31__testmultiplegenomes.RAST.CDS.821, Lelliottia_amnigena_S31_bc31__testmultiplegenomes.RAST.CDS.822

Subsystem: Lysine degradation